# Dioxin degradation - Dactylosporangium sp. AC04546
KEGG pathway dact00621
Organism: Dactylosporangium sp. AC04546 (Prokaryotes > Bacteria > Actinomycetota > Dactylosporangium)
Derived from the reference map by orthology, which does not show that the pathway is active here.
Only part of this genome's gene assignments is listed here.
Class: Metabolism > Xenobiotics biodegradation and metabolism

Reactions:
2-Hydroxy-2,4-pentadienoate => 4-Hydroxy-2-oxopentanoate. 2-Hydroxy-2,4-pentadienoate + H2O <=> 4-Hydroxy-2-oxopentanoate (R02601, EC 4.2.1.80). Catalysed by 2-keto-4-pentenoate hydratase: KZZ52_31215.
4-Hydroxy-2-oxopentanoate => Pyruvate + Acetaldehyde. Acetaldehyde + Pyruvate <=> 4-Hydroxy-2-oxopentanoate (R00750, EC 4.1.3.39). Catalysed by 4-hydroxy 2-oxovalerate aldolase: dmpG (KZZ52_16470), dmpG (KZZ52_31205).
gamma-Oxalocrotonate => 2-Hydroxy-2,4-pentadienoate. gamma-Oxalocrotonate <=> 2-Hydroxy-2,4-pentadienoate + CO2 (R02602, EC 4.1.1.77). Catalysed by 2-oxo-3-hexenedioate decarboxylase: KZZ52_26440.
